(R)-pantothenate biosynthesis in Phytophthora kernoviae

Class: Cofactor biosynthesis. Proteins placed by automatic annotation (unreviewed entries).

Sub-pathway: (R)-pantoate from 3-methyl-2-oxobutanoate
Step 1 of 2: 3-methyl-2-oxobutanoate hydroxymethyltransferase (EC 2.1.2.11). Genes: BBO99_00001027 (A0A3R7MXX6)
  (6R)-5,10-methylene-5,6,7,8-tetrahydrofolate + 3-methyl-2-oxobutanoate + H2O = 2-dehydropantoate + (6S)-5,6,7,8-tetrahydrofolate [RHEA:11824]

Sub-pathway: (R)-pantothenate from (R)-pantoate and beta-alanine
Step 1 of 1: pantoate--beta-alanine ligase (AMP-forming) (EC 6.3.2.1). Genes: BBO99_00000230 (A0A3R7JZG6)
  (R)-pantoate + beta-alanine + ATP = (R)-pantothenate + AMP + diphosphate + H(+) [RHEA:10912]
